5-methoxycarbonylmethyl-2-thiouridine-tRNA biosynthesis in Odontophorus gujanensis

Class: tRNA modification. Proteins placed by automatic annotation (unreviewed entries).

Member: tRNA carboxymethyluridine synthase (EC 2.3.1.311). Genes: Elp3 (ODOGUJ_R04179, A0A7K9YJZ8)
  uridine(34) in tRNA + acetyl-CoA + S-adenosyl-L-methionine + H2O = 5-(carboxymethyl)uridine(34) in tRNA + 5'-deoxyadenosine + L-methionine + CoA + 2 H(+) [RHEA:61020]
Other members. Genes: Elp4 (ODOGUJ_R05723, A0A7K9Y505), Elp1 (ODOGUJ_R05471, A0A7K9Y6L0), Elp2 (ODOGUJ_R05759, A0A7K9Y817), Urm1 (ODOGUJ_R08230, A0A7K9YQI3), Elp6 (ODOGUJ_R03891, A0A7K9Z0T5)
